Ribosome 50S subunit in Gemmata obscuriglobus DSM 5831

Genome GCF_003149495.1 (Planctomycetota); 31 of 33 orthologous groups present.

- RplA, Ribosomal protein L1 (COG0081): C1280_RS06260 (WP_010040252.1, 289 aa)
- RplB, Ribosomal protein L2 (COG0090): C1280_RS33700 (WP_010043965.1, 292 aa)
- RplC, Ribosomal protein L3 (COG0087): C1280_RS05285 (WP_010050599.1, 302 aa)
- RplD, Ribosomal protein L4 (COG0088): C1280_RS33690 (WP_081471775.1, 255 aa)
- RplE, Ribosomal protein L5 (COG0094): C1280_RS33745 (WP_033198904.1, 191 aa)
- RplF, Ribosomal protein L6P/L9E (COG0097): C1280_RS33760 (WP_010043937.1, 181 aa)
- RplI, Ribosomal protein L9 (COG0359): C1280_RS18655 (WP_010048166.1, 192 aa)
- RplJ, Ribosomal protein L10 (COG0244): C1280_RS06265 (WP_010040254.1, 183 aa), C1280_RS27345 (WP_010047364.1, 472 aa)
- RplK, Ribosomal protein L11 (COG0080): C1280_RS06255 (WP_010040250.1, 155 aa)
- RplL, Ribosomal protein L7/L12 (COG0222): C1280_RS06270 (WP_010040260.1, 128 aa), C1280_RS19015 (WP_071529291.1, 260 aa)
- RplM, Ribosomal protein L13 (COG0102): C1280_RS03365 (WP_010051462.1, 143 aa)
- RplN, Ribosomal protein L14 (COG0093): C1280_RS33735 (WP_010043947.1, 121 aa)
- RplO, Ribosomal protein L15 (COG0200): C1280_RS33775 (WP_010043934.1, 180 aa)
- RplP, Ribosomal protein L16/L10AE (COG0197): C1280_RS33720 (WP_238323572.1, 149 aa)
- RplQ, Ribosomal protein L17 (COG0203): C1280_RS33825 (WP_010041906.1, 188 aa)
- RplR, Ribosomal protein L18 (COG0256): C1280_RS33765 (WP_010043936.1, 162 aa)
- RplS, Ribosomal protein L19 (COG0335): C1280_RS09375 (WP_010041370.1, 168 aa)
- RplT, Ribosomal protein L20 (COG0292): C1280_RS36910 (WP_010044580.1, 123 aa)
- RplU, Ribosomal protein L21 (COG0261): C1280_RS10880 (WP_010040202.1, 126 aa)
- RplV, Ribosomal protein L22 (COG0091): C1280_RS33710 (WP_238323571.1, 148 aa)
- RplW, Ribosomal protein L23 (COG0089): C1280_RS33695 (WP_010043966.1, 121 aa)
- RplX, Ribosomal protein L24 (COG0198): C1280_RS33740 (WP_010043945.1, 115 aa)
- RplY, Ribosomal protein L25 (general stress protein Ctc) (COG1825): C1280_RS18635 (WP_010048172.1, 216 aa)
- RpmA, Ribosomal protein L27 (COG0211): C1280_RS01235 (WP_010036878.1, 89 aa)
- RpmB, Ribosomal protein L28 (COG0227): C1280_RS31835 (WP_010045232.1, 86 aa)
- RpmC, Ribosomal protein L29 (COG0255): C1280_RS33725 (WP_010043953.1, 155 aa)
- RpmE, Ribosomal protein L31 (COG0254): C1280_RS05300 (WP_010051058.1, 94 aa)
- RpmF, Ribosomal protein L32 (COG0333): C1280_RS27965 (WP_029601116.1, 65 aa)
- RpmG, Ribosomal protein L33 (COG0267): C1280_RS20125 (WP_010037878.1, 56 aa)
- RpmI, Ribosomal protein L35 (COG0291): C1280_RS36915 (WP_010044582.1, 68 aa)
- RpmJ, Ribosomal protein L36 (COG0257): C1280_RS33800 (WP_010049776.1, 37 aa)
Not found in this genome: RpmD (COG1841), RpmH (COG0230)
